UDP-N-acetyl-alpha-D-glucosamine biosynthesis in Rhizopogon vesiculosus

Class: Nucleotide-sugar biosynthesis. Proteins placed by automatic annotation (unreviewed entries).

Sub-pathway: N-acetyl-alpha-D-glucosamine 1-phosphate from alpha-D-glucosamine 6-phosphate (route I)
Step 1 of 2: glucosamine-phosphate N-acetyltransferase (EC 2.3.1.4). Genes: AZE42_06855 (A0A1J8PLF9), AZE42_03597 (A0A1J8QFI4)
  D-glucosamine 6-phosphate + acetyl-CoA = N-acetyl-D-glucosamine 6-phosphate + CoA + H(+) [RHEA:10292]
Step 2 of 2: phosphoacetylglucosamine mutase (EC 5.4.2.3). Genes: AZE42_00156 (A0A1J8Q571)
  N-acetyl-alpha-D-glucosamine 1-phosphate = N-acetyl-D-glucosamine 6-phosphate [RHEA:23804]

Sub-pathway: alpha-D-glucosamine 6-phosphate from D-fructose 6-phosphate
Step 1 of 1: glutamine--fructose-6-phosphate transaminase (isomerizing) (EC 2.6.1.16). Genes: AZE42_02120 (A0A1J8REL5)
  D-fructose 6-phosphate + L-glutamine = D-glucosamine 6-phosphate + L-glutamate [RHEA:13237]

Not placed at a step:
Other members. Genes: AZE42_00428 (A0A1J8RC58)
